E_coli_KTE31_388739.3_r30_removed (MGXlab/DNNGIOR): Glycine, serine and threonine metabolism
Organism: Roseobacter sp. SK209-2-6
26 reactions and 39 genes.
The model file names no subsystems; reactions are grouped by the subsystem or pathway that their identifiers have in BiGG, VMH, KEGG or MetaCyc, so a group may be only a fragment of its pathway.

- ATP + L-Aspartate <-> 4-Phospho-L-aspartate + ADP in the cytosol. ATP:L-aspartate 4-phosphotransferase (EC 2.7.2.4), encoded by fig|388739.3.peg.3242.
- NADPH + H+ + 4-Phospho-L-aspartate -> NADP + Phosphate + L-Aspartate4-semialdehyde in the cytosol. L-Aspartate-4-semialdehyde:NADP+ oxidoreductase (phosphorylating) (EC 1.2.1.11), encoded by fig|388739.3.peg.1277.
- L-Homoserine + NAD <-> NADH + H+ + L-Aspartate4-semialdehyde in the cytosol. L-Homoserine:NAD+ oxidoreductase (EC 1.1.1.3), encoded by fig|388739.3.peg.1907.
- NADP + L-Homoserine <-> NADPH + H+ + L-Aspartate4-semialdehyde in the cytosol. L-Homoserine:NADP+ oxidoreductase (EC 1.1.1.3), encoded by fig|388739.3.peg.1907.
- NADP + Glycerate <-> Hydroxypyruvate + NADPH + H+ in the cytosol. D-Glycerate:NADP+ 2-oxidoreductase (EC 1.1.1.79, 1.1.1.81), encoded by fig|388739.3.peg.536 or fig|388739.3.peg.3284.
- phosphoserine + H2O -> Phosphate + L-Serine in the cytosol. O-phospho-L-serine phosphohydrolase (EC 3.1.3.3), encoded by fig|388739.3.peg.1777.
- L-Serine -> Pyruvate + NH3 in the cytosol. L-serine ammonia-lyase (EC 4.2.1.13, 4.3.1.17, 4.3.1.19), encoded by fig|388739.3.peg.115 or fig|388739.3.peg.1751 or fig|388739.3.peg.1615 or fig|388739.3.peg.3107.
- L-Serine + Indoleglycerol phosphate -> H2O + L-Tryptophan + Glyceraldehyde3-phosphate in the cytosol. L-serine hydro-lyase [adding 1-C-(indol-3-yl)glycerol 3-phosphate; L-tryptophan and glyceraldehyde-3-phosphate-forming] (EC 4.2.1.20), encoded by (fig|388739.3.peg.2764) and (fig|388739.3.peg.2774).
- L-Serine + Homocysteine <-> (2R)-2-azaniumyl-4-{[(2R)-2-azaniumyl-2-carboxylatoethyl]sulfanyl}butanoate + H2O in the cytosol. L-serine hydro-lyase (adding homocysteine; L-cystathionine-forming) (EC 4.2.1.22), encoded by fig|388739.3.peg.751.
- O-Phospho-L-homoserine + H2O -> Phosphate + L-Threonine in the cytosol. O-phospho-L-homoserine phosphate-lyase (adding water;L-threonine-forming) (EC 4.2.3.1, 4.2.99.2), encoded by fig|388739.3.peg.448.
- L-Threonine -> 2-Oxobutyrate + NH3 in the cytosol. L-threonine ammonia-lyase (2-oxobutanoate-forming) (EC 4.3.1.19), encoded by fig|388739.3.peg.1615.
- NAD + L-Threonine <-> L-2-Amino-acetoacetate + NADH + H+ in the cytosol. L-Threonine:NAD+ oxidoreductase (EC 1.1.1.103), encoded by fig|388739.3.peg.1442 or fig|388739.3.peg.1772.
- L-Threonine <-> Glycine + Acetaldehyde in the cytosol. L-threonine acetaldehyde-lyase (glycine-forming) (EC 4.1.2.5), encoded by fig|388739.3.peg.2969 or fig|388739.3.peg.2676.
- H2O + O2 + Glycine -> Glyoxalate + NH3 + H2O2 in the cytosol. glycine:oxygen oxidoreductase (deaminating) (EC 1.4.3.19, 1.4.3.2, 1.4.3.3), encoded by fig|388739.3.peg.3164.
- Glycine + H+ + Succinyl-CoA -> CoA + CO2 + 5-Aminolevulinate in the cytosol. Succinyl-CoA:glycine C-succinyl-transferase(decarboxylating) (EC 2.3.1.37), encoded by fig|388739.3.peg.2250.
- Acetyl-CoA + Glycine -> CoA + L-2-Amino-acetoacetate in the cytosol. Acetyl-CoA:glycine C-acetyltransferase (EC 2.3.1.29), encoded by fig|388739.3.peg.1771.
- NAD + 3-Phosphoglycerate <-> 3-Phosphonooxypyruvate + NADH + H+ in the cytosol. 3-Phospho-D-glycerate:NAD+ 2-oxidoreductase (EC 1.1.1.95), encoded by fig|388739.3.peg.508 or fig|388739.3.peg.639 or fig|388739.3.peg.1775 or fig|388739.3.peg.3011.
- 2-Oxoglutarate + phosphoserine <-> L-Glutamate + 3-Phosphonooxypyruvate in the cytosol. 3-Phosphoserine:2-oxoglutarate aminotransferase (EC 2.6.1.52), encoded by fig|388739.3.peg.1776.
- Tetrahydrofolate + S-Aminomethyldihydrolipoylprotein -> NH3 + 5-10-Methylenetetrahydrofolate + Dihydrolipolprotein in the cytosol. S-aminomethyldihydrolipoylprotein:(6S)-tetrahydrofolate aminomethyltransferase (ammonia-forming) (EC 2.1.2.10), encoded by ((fig|388739.3.peg.4067) and (fig|388739.3.peg.2553)) or ((fig|388739.3.peg.4067) and (fig|388739.3.peg.4068)) or ((fig|388739.3.peg.2703) and (fig|388739.3.peg.2553)) or ((fig|388739.3.peg.2703) and (fig|388739.3.peg.4068)).
- Dihydrolipolprotein + NAD <-> Lipoylprotein + NADH + H+ in the cytosol. dihydrolipoylprotein:NAD+ oxidoreductase (EC 1.8.1.4), encoded by fig|388739.3.peg.2441 or fig|388739.3.peg.4071.
- H2O + Cystathionine -> NH3 + L-Cysteine + 2-Oxobutyrate in the cytosol. L-cystathionine cysteine-lyase (deaminating; 2-oxobutanoate-forming) (EC 4.4.1.1), encoded by fig|388739.3.peg.3348.
- D-Serine -> NH3 + Pyruvate in the cytosol. D-serine ammonia-lyase (EC 4.3.1.18), encoded by fig|388739.3.peg.3975.
- NAD + Choline <-> NADH + H+ + Betaine aldehyde in the cytosol. choline dehydrogenase (EC 1.1.1.1), encoded by fig|388739.3.peg.2336 or fig|388739.3.peg.110 or fig|388739.3.peg.2905.
- Betaine aldehyde + H2O + NAD -> BET + NADH + 2 H+ in the cytosol. p-cumic alcohol:NAD+ oxidoreductase (EC 1.2.1.8), encoded by fig|388739.3.peg.2337.
- Homocysteine + BET -> Dimethylglycine + L-Methionine in the cytosol. Trimethylaminoacetate:L-homosysteine S-methyltransferase (EC 2.1.1.5), encoded by fig|388739.3.peg.708.
- H2O + NADP + Betaine aldehyde -> NADPH + 2 H+ + BET in the cytosol. p-Cumic alcohol:NADP+ oxidoreductase (EC 1.2.1.8), encoded by fig|388739.3.peg.2337.

Genes: fig|388739.3.peg.2337, fig|388739.3.peg.115, fig|388739.3.peg.1751, fig|388739.3.peg.1615, fig|388739.3.peg.3107, fig|388739.3.peg.2441, fig|388739.3.peg.4071, fig|388739.3.peg.3242, fig|388739.3.peg.3164, fig|388739.3.peg.1907, fig|388739.3.peg.1277, fig|388739.3.peg.536, fig|388739.3.peg.3284, fig|388739.3.peg.708, fig|388739.3.peg.1777, fig|388739.3.peg.448, fig|388739.3.peg.2250, fig|388739.3.peg.508, fig|388739.3.peg.639, fig|388739.3.peg.1775, fig|388739.3.peg.3011, fig|388739.3.peg.4067, fig|388739.3.peg.2553, fig|388739.3.peg.4068, fig|388739.3.peg.2703, fig|388739.3.peg.1442, fig|388739.3.peg.1772, fig|388739.3.peg.3348, fig|388739.3.peg.3975, fig|388739.3.peg.2969, fig|388739.3.peg.2676, fig|388739.3.peg.2336, fig|388739.3.peg.110, fig|388739.3.peg.2905, fig|388739.3.peg.2764, fig|388739.3.peg.2774, fig|388739.3.peg.1771, fig|388739.3.peg.1776, fig|388739.3.peg.751